Riboflavin biosynthesis in Naasia lichenicola

Class: Cofactor biosynthesis. Proteins placed by automatic annotation (unreviewed entries).

Sub-pathway: 2-hydroxy-3-oxobutyl phosphate from D-ribulose 5-phosphate
Step 1 of 1: 3,4-dihydroxy-2-butanone-4-phosphate synthase (EC 4.1.99.12); GTP cyclohydrolase II (EC 3.5.4.25). Genes: ribA (E6C64_09635, A0A4S4FL31)
  D-ribulose 5-phosphate = (2S)-2-hydroxy-3-oxobutyl phosphate + formate + H(+) [RHEA:18457]
  GTP + 4 H2O = 2,5-diamino-6-hydroxy-4-(5-phosphoribosylamino)-pyrimidine + formate + 2 phosphate + 3 H(+) [RHEA:23704]

Sub-pathway: riboflavin from 2-hydroxy-3-oxobutyl phosphate and 5-amino-6-(D-ribitylamino)uracil
Step 1 of 2: 6,7-dimethyl-8-ribityllumazine synthase (EC 2.5.1.78). Genes: ribH (E6C64_09640, A0A4S4FKK7)
  (2S)-2-hydroxy-3-oxobutyl phosphate + 5-amino-6-(D-ribitylamino)uracil = 6,7-dimethyl-8-(1-D-ribityl)lumazine + phosphate + 2 H2O + H(+) [RHEA:26152]
